N(7)-methylguanine-tRNA biosynthesis in Nibribacter ruber

Class: tRNA modification. Proteins placed by automatic annotation (unreviewed entries).

Member: tRNA (guanine(46)-N(7))-methyltransferase (EC 2.1.1.33). Genes: trmB (GU926_02310, A0A6P1NWZ7)
  guanosine(46) in tRNA + S-adenosyl-L-methionine = N(7)-methylguanosine(46) in tRNA + S-adenosyl-L-homocysteine [RHEA:42708]
